One subsystem of KBase model GCF_000063445.1, a genome-scale metabolic model of Methanocella arvoryzae MRE50: 3 reactions and 4 genes.
The model file names no subsystems; reactions are grouped by the subsystem or pathway that their identifiers have in BiGG, VMH, KEGG or MetaCyc, so a group may be only a fragment of its pathway.

1. L-lactate reversible transport via proton symport
   H+ [extracellular space] + L-Lactate [extracellular space] <=> H+ [cytosol] + L-Lactate [cytosol]
   Genes: RCI_RS06365 and RCI_RS06370 and RCI_RS01150

2. phosphate transport in/out via three Na+ symporter, EC 2.A.58.-.-
   Phosphate [extracellular space] + 3 Na+ [extracellular space] <=> Phosphate [cytosol] + 3 Na+ [cytosol]
   Genes: RCI_RS06660

3. calcium transport in/out via proton antiporter, EC 2.A.19.-.-
   Ca2+ [extracellular space] + H+ [cytosol] => Ca2+ [cytosol] + H+ [extracellular space]

Subsystem: Transport, extracellular